A KEGG organism pathway
Organism: Yersinia similis (Prokaryotes > Bacteria > Enterobacteria > Yersinia)
Genes are placed on KEGG's reference pathway by orthology. The organism may not use every step.

Reaction sequence 1
1. Phosphoenolpyruvate + D-Erythrose 4-phosphate => 2-Dehydro-3-deoxy-D-arabino-heptonate 7-phosphate. Phosphoenolpyruvate + D-Erythrose 4-phosphate + H2O <=> 2-Dehydro-3-deoxy-D-arabino-heptonate 7-phosphate + Orthophosphate (R01826, EC 2.5.1.54). Catalysed by 3-deoxy-7-phosphoheptulonate synthase: BF17_03170, BF17_12580, BF17_14715, BF17_20700.
2. 2-Dehydro-3-deoxy-D-arabino-heptonate 7-phosphate => 3-Dehydroquinate. 2-Dehydro-3-deoxy-D-arabino-heptonate 7-phosphate <=> 3-Dehydroquinate + Orthophosphate (R03083, EC 4.2.3.4). Catalysed by 3-dehydroquinate synthase: aroB (BF17_06595).
3. 3-Dehydroquinate <=> 3-Dehydroshikimate. 3-Dehydroquinate <=> 3-Dehydroshikimate + H2O (R03084, EC 4.2.1.10). Catalysed by 3-dehydroquinate dehydratase II: BF17_05455.
4. 3-Dehydroshikimate <=> Shikimate. Shikimate + NADP+ <=> 3-Dehydroshikimate + NADPH + H+ (R02413, EC 1.1.1.25). Catalysed by shikimate dehydrogenase: BF17_06030, BF17_21700.
5. Shikimate => Shikimate 3-phosphate. ATP + Shikimate <=> ADP + Shikimate 3-phosphate (R02412, EC 2.7.1.71). Catalysed by shikimate kinase: aroK (BF17_06600), BF17_12960.
6. Shikimate 3-phosphate <=> 5-O-(1-Carboxyvinyl)-3-phosphoshikimate. Phosphoenolpyruvate + Shikimate 3-phosphate <=> Orthophosphate + 5-O-(1-Carboxyvinyl)-3-phosphoshikimate (R03460, EC 2.5.1.19). Catalysed by 3-phosphoshikimate 1-carboxyvinyltransferase: BF17_16135.
7. 5-O-(1-Carboxyvinyl)-3-phosphoshikimate => Chorismate. 5-O-(1-Carboxyvinyl)-3-phosphoshikimate <=> Chorismate + Orthophosphate (R01714, EC 4.2.3.5). Catalysed by chorismate synthase: BF17_22620.

Reaction sequence 2
1. Chorismate => Anthranilate. Chorismate + Ammonia <=> Anthranilate + Pyruvate + H2O (R00985, EC 4.1.3.27). Catalysed by anthranilate synthase component I: BF17_19695; anthranilate synthase component II: BF17_19690. Alternatively: Chorismate + L-Glutamine <=> Anthranilate + Pyruvate + L-Glutamate (R00986, EC 4.1.3.27). Catalysed by anthranilate synthase component I: BF17_19695; anthranilate synthase component II: BF17_19690.
2. Anthranilate <=> N-(5-Phospho-D-ribosyl)anthranilate. N-(5-Phospho-D-ribosyl)anthranilate + Diphosphate <=> Anthranilate + 5-Phospho-alpha-D-ribose 1-diphosphate (R01073, EC 2.4.2.18). Catalysed by anthranilate phosphoribosyltransferase: BF17_19685.
3. N-(5-Phospho-D-ribosyl)anthranilate <=> 1-(2-Carboxyphenylamino)-1-deoxy-D-ribulose 5-phosphate (R03509, EC 5.3.1.24). Catalysed by indole-3-glycerol phosphate synthase / phosphoribosylanthranilate isomerase: BF17_19680.
4. 1-(2-Carboxyphenylamino)-1-deoxy-D-ribulose 5-phosphate <=> Indoleglycerol phosphate. 1-(2-Carboxyphenylamino)-1-deoxy-D-ribulose 5-phosphate <=> Indoleglycerol phosphate + CO2 + H2O (R03508, EC 4.1.1.48). Catalysed by indole-3-glycerol phosphate synthase / phosphoribosylanthranilate isomerase: BF17_19680.
5. Indoleglycerol phosphate <=> L-Tryptophan. L-Serine + Indoleglycerol phosphate <=> L-Tryptophan + D-Glyceraldehyde 3-phosphate + H2O (R02722, EC 4.2.1.20). Catalysed by tryptophan synthase alpha chain: BF17_19670; tryptophan synthase beta chain: BF17_19675.

Reaction sequence 3
1. Chorismate <=> Prephenate (R01715, EC 5.4.99.5). Catalysed by chorismate mutase: BF17_15945; chorismate mutase / prephenate dehydratase: pheA (BF17_12590); chorismate mutase / prephenate dehydrogenase: tyrA (BF17_12585).
2. Prephenate => Phenylpyruvate. Prephenate <=> Phenylpyruvate + H2O + CO2 (R01373, EC 4.2.1.51, 4.2.1.91). Catalysed by cyclohexadienyl dehydratase: BF17_12295; chorismate mutase / prephenate dehydratase: pheA.
3. Phenylpyruvate <=> L-Phenylalanine. L-Phenylalanine + 2-Oxoglutarate <=> Phenylpyruvate + L-Glutamate (R00694, EC 2.6.1.1, 2.6.1.57, 2.6.1.9). Catalysed by aspartate aminotransferase: BF17_16285; histidinol-phosphate aminotransferase: BF17_17150; aromatic-amino-acid transaminase: BF17_09990.

Reaction sequence 4
1. Chorismate <=> Prephenate. Reaction R01715 (BF17_15945, pheA, tyrA), as in step 1 of reaction sequence 3.
2. Prephenate <=> 3-(4-Hydroxyphenyl)pyruvate. Prephenate + NAD+ <=> 3-(4-Hydroxyphenyl)pyruvate + CO2 + NADH + H+ (R01728, EC 1.3.1.12). Catalysed by chorismate mutase / prephenate dehydrogenase: tyrA.
3. 3-(4-Hydroxyphenyl)pyruvate <=> L-Tyrosine. L-Tyrosine + 2-Oxoglutarate <=> 3-(4-Hydroxyphenyl)pyruvate + L-Glutamate (R00734, EC 2.6.1.1, 2.6.1.57, 2.6.1.9). Catalysed by aspartate aminotransferase: BF17_16285; histidinol-phosphate aminotransferase: BF17_17150; aromatic-amino-acid transaminase: BF17_09990.

Further reactions
  Prephenate => L-Arogenate. Oxaloacetate + L-Arogenate <=> L-Aspartate + Prephenate (R01731, EC 2.6.1.57). Catalysed by aromatic-amino-acid transaminase: BF17_09990.
  L-Arogenate => L-Phenylalanine. L-Arogenate <=> L-Phenylalanine + H2O + CO2 (R00691, EC 4.2.1.51, 4.2.1.91). Catalysed by cyclohexadienyl dehydratase: BF17_12295; chorismate mutase / prephenate dehydratase: pheA.
  Indoleglycerol phosphate <=> Indole. Indoleglycerol phosphate <=> Indole + D-Glyceraldehyde 3-phosphate (R02340, EC 4.2.1.20). Catalysed by tryptophan synthase alpha chain: BF17_19670; tryptophan synthase beta chain: BF17_19675.
  Indole => L-Tryptophan. L-Serine + Indole <=> L-Tryptophan + H2O (R00674, EC 4.2.1.20). Catalysed by tryptophan synthase alpha chain: BF17_19670; tryptophan synthase beta chain: BF17_19675.

Compounds on the reference map, across all species
Phosphoenolpyruvate; L-Tryptophan; L-Phenylalanine; L-Tyrosine; Anthranilate; 5-Phospho-alpha-D-ribose 1-diphosphate; Phenylpyruvate; 3,4-Dihydroxybenzoate; Chorismate; Prephenate; D-Erythrose 4-phosphate; Quinate; D-Fructose 1,6-bisphosphate; L-Aspartate 4-semialdehyde; Indole; Shikimate; 3-Hydroxybenzoate; L-Arogenate; 3-Dehydroquinate; D-Fructose 1-phosphate; 3-(4-Hydroxyphenyl)pyruvate; 5-O-(1-Carboxyvinyl)-3-phosphoshikimate; 1-(2-Carboxyphenylamino)-1-deoxy-D-ribulose 5-phosphate; 3-Dehydroshikimate; Shikimate 3-phosphate; Indoleglycerol phosphate; N-(5-Phospho-D-ribosyl)anthranilate; 2-Dehydro-3-deoxy-D-arabino-heptonate 7-phosphate; 6-Deoxy-5-ketofructose 1-phosphate; 2-Amino-3,7-dideoxy-D-threo-hept-6-ulosonic acid; L-Homophenylalanine; 2-Oxo-4-phenylbutyric acid; 2-Benzylmalic acid; 3-Benzylmalic acid; (4R,5R)-4,5-Dihydroxycyclohexa-1(6),2-diene-1-carboxylate

The pathway described above: Phenylalanine, tyrosine and tryptophan biosynthesis - Yersinia similis
KEGG pathway ysi00400
Class: Metabolism > Amino acid metabolism

Modules complete in this genome
  Shikimate pathway, phosphoenolpyruvate + erythrose-4P => chorismate (M00022)
  Tryptophan biosynthesis, chorismate => tryptophan (M00023)
  Phenylalanine biosynthesis, chorismate => phenylpyruvate => phenylalanine (M00024)
  Tyrosine biosynthesis, chorismate => HPP => tyrosine (M00025)

Related pathways
  Glycolysis / Gluconeogenesis; Pentose phosphate pathway; Ubiquinone and other terpenoid-quinone biosynthesis; Tyrosine metabolism; Phenylalanine metabolism; Benzoate degradation; Tryptophan metabolism; Carbon fixation by Calvin cycle; Folate biosynthesis; Biosynthesis of siderophore group nonribosomal peptides
